Thiamine biosynthesis in Methanoregula formicica SMSP

Genome GCF_000327485.1 (Euryarchaeota); 8 of 11 orthologous groups present.

- ThiC, 4-amino-2-methyl-5-hydroxymethylpyrimidine (HMP) synthase ThiC (COG0422; EC 4.1.99.17): METFOR_RS00660 (WP_048111039.1, 435 aa), METFOR_RS05565 (WP_233504458.1, 440 aa), METFOR_RS07980 (WP_015285614.1, 425 aa)
  5-amino-1-(5-phospho-beta-D-ribosyl)imidazole + S-adenosyl-L-methionine = 4-amino-2-methyl-5-(phosphooxymethyl)pyrimidine + CO + 5'-deoxyadenosine + formate + L-methionine + 3 H(+)
- ThiS, Sulfur carrier protein ThiS (COG2104): METFOR_RS04020 (WP_233504444.1, 64 aa)
- ThiE, Thiamine monophosphate synthase (COG0352; EC 2.5.1.3): METFOR_RS04785 (WP_015284978.1, 214 aa)
  (1) 2-[(2R,5Z)-2-carboxy-4-methylthiazol-5(2H)-ylidene]ethyl phosphate + 4-amino-2-methyl-5-(diphosphooxymethyl)pyrimidine + 2 H(+) = thiamine phosphate + CO2 + diphosphate. (2) 2-(2-carboxy-4-methylthiazol-5-yl)ethyl phosphate + 4-amino-2-methyl-5-(diphosphooxymethyl)pyrimidine + 2 H(+) = thiamine phosphate + CO2 + diphosphate. (3) 4-methyl-5-(2-phosphooxyethyl)-thiazole + 4-amino-2-methyl-5-(diphosphooxymethyl)pyrimidine + H(+) = thiamine phosphate + diphosphate
- ThiI, Adenylyl- and sulfurtransferase ThiI (COG0301; EC 2.8.1.4): METFOR_RS09820 (WP_015285981.1, 408 aa), METFOR_RS12105 (WP_015286435.1, 370 aa)
  [ThiI sulfur-carrier protein]-S-sulfanyl-L-cysteine + a uridine in tRNA + 2 reduced [2Fe-2S]-[ferredoxin] + ATP + H(+) = [ThiI sulfur-carrier protein]-L-cysteine + a 4-thiouridine in tRNA + 2 oxidized [2Fe-2S]-[ferredoxin] + AMP + diphosphate
- ThiH, 2-iminoacetate synthase ThiH (COG1060; EC 4.1.99.19): METFOR_RS00680 (WP_015284183.1, 363 aa), METFOR_RS00690 (WP_015284185.1, 361 aa), METFOR_RS02600 (WP_048111087.1, 329 aa)
  L-tyrosine + S-adenosyl-L-methionine + NADPH = 2-iminoacetate + 4-methylphenol + 5'-deoxyadenosine + L-methionine + NADP(+)
- ThiL, Thiamine monophosphate kinase (COG0611; EC 2.7.4.16): METFOR_RS01695 (WP_048110745.1, 288 aa)
  thiamine phosphate + ATP = thiamine diphosphate + ADP
- ThiM, Hydroxyethylthiazole kinase (COG2145; EC 2.7.1.50): METFOR_RS04780 (WP_015284977.1, 266 aa)
  5-(2-hydroxyethyl)-4-methylthiazole + ATP = 4-methyl-5-(2-phosphooxyethyl)-thiazole + ADP + H(+)
- ThiR, Thiamin biosynthesis enzyme, contains thiamin monophosphate synthase domain (COG1992): METFOR_RS01185 (WP_148277559.1, 196 aa), METFOR_RS08725 (WP_015285763.1, 177 aa)
Not found in this genome: ThiD (COG0351), ThiG (COG2022), ThiN (COG1564)
